Target: Lox
Organism: Mus musculus (translated from human by orthology)
Identifier: P28301
Protein name: Protein-lysine 6-oxidase

Regulation collected from pathway and interaction resources:
- Signalling regulators without a cited paper, each inhibits Lox: Ifng [Wang]
- Signalling regulators without a cited paper, each activates Lox: Tgfb1 [Wang]
- Hif1a (Hypoxia-inducible factor 1-alpha) induces transcription of Lox [DoRothEA-A, ExTRI, GEREDB, HTRIdb, PAZAR, TRRUST, DoRothEA confidence A; PMID 17685448, 18037992, 19828020, 20956321, 21239473]
- Epas1 (Endothelial PAS domain-containing protein 1) regulates transcription of Lox [PAZAR; PMID 20061373]
- Gata3 (Trans-acting T-cell-specific transcription factor GATA-3) represses transcription of Lox [ExTRI, TRRUST, DoRothEA confidence D; PMID 21892208]
- Binding partners, no direction known: Eln [HINT, HPRD, Lit-BM-17; PMID 12686141, 19570982, 6912069]; Fbn1 [HINT, Lit-BM-17; PMID 19570982, 19755719]; Fn1 [IntAct, Lit-BM-17; PMID 30082873, 15843371, 21690299]